One subsystem of EMBL GEMs Treponema phagedenis 4A, a genome-scale metabolic model of Treponema phagedenis 4A: 14 reactions and 7 genes.
The model file names no subsystems; reactions are grouped by the subsystem or pathway that their identifiers have in BiGG, VMH, KEGG or MetaCyc, so a group may be only a fragment of its pathway.

1. Adenosylhomocysteinase, EC 3.3.1.1
   S-Adenosyl-L-homocysteine + H2O ⇌ Adenosine + L-Homocysteine  (cytosol)

2. Cystathionine beta synthase, EC 4.2.1.22
   L-Homocysteine + L-Serine → L-Cystathionine + H2O  (cytosol)

3. Cystathionine b-lyase, EC 4.4.1.8
   L-Cystathionine + H2O → L-Homocysteine + Ammonium + Pyruvate  (cytosol)
   Genes: WP_024752085.1

4. METS, EC 2.1.1.13
   5-Methyltetrahydrofolate + L-Homocysteine → L-Methionine + 5,6,7,8-Tetrahydrofolate  (cytosol)

5. Methionine adenosyltransferase, EC 2.5.1.6
   ATP + H2O + L-Methionine → S-Adenosyl-L-methionine + Phosphate + Diphosphate  (cytosol)
   Genes: metK

6. Methionine g lyase, EC 4.4.1.11
   H2O + L-Methionine → 2-Oxobutanoate + Ammonium + Methanethiol  (cytosol)
   Genes: megL

7. Methionine oxidation (spontaneous)
   Hydrogen peroxide + L-Methionine → H2O + L-Methionine Sulfoxide  (cytosol)
   Genes: none (spontaneous)

8. L-methionine-S-oxide reductase, EC 1.8.4.14
   L-Methionine Sulfoxide + Reduced thioredoxin → H2O + L-Methionine + Oxidized thioredoxin  (cytosol)
   Genes: WP_024752058.1

9. Methionine oxidation 2 (spontaneous)
   Hydrogen peroxide + L-Methionine → H2O + L-methionine-R-sulfoxide  (cytosol)
   Genes: none (spontaneous)

10. L-methionine-R-sulfoxide reductase, EC 1.8.4.14
   L-methionine-R-sulfoxide + Reduced thioredoxin → H2O + L-Methionine + Oxidized thioredoxin  (cytosol)
   Genes: WP_024752058.1

11. S-adenosylhomocysteine nucleosidase, EC 3.2.2.9
   S-Adenosyl-L-homocysteine + H2O → Adenine + S-Ribosyl-L-homocysteine  (cytosol)
   Genes: FUT79_RS01565

12. Homoserine O trans acetylase, EC 2.3.1.31
   Acetyl-CoA + L-Homoserine ⇌ CoA + O Acetyl L homoserine  (cytosol)
   Genes: FUT79_RS04025

13. O acetylhomoserine  thiol  lyase, EC 2.5.1.49
   Hydrogen sulfide + O Acetyl L homoserine → Acetate + H+ + L-Homocysteine  (cytosol)
   Genes: WP_024752269.1

14. Homoserine O-succinyltransferase, EC 2.3.1.46
   L-Homoserine + Succinyl-CoA → CoA + O-Succinyl-L-homoserine  (cytosol)
   Genes: FUT79_RS04025

Genes: FUT79_RS01565, WP_024752269.1, WP_024752085.1, FUT79_RS04025, metK, megL, WP_024752058.1

Subsystem: Methionine Metabolism